Pathway: Fatty acid degradation - Tarenaya hassleriana (spider flower)
KEGG pathway thj00071
Organism: Tarenaya hassleriana (spider flower) (Eukaryotes > Plants > Eudicots > Caper family)
The steps and any description are KEGG's general ones. This genome's genes are matched to them by orthology.
Class: Metabolism > Lipid metabolism

beta-Oxidation (module M00087, complete in this genome):
Step 1: Palmitoyl-CoA => trans-Hexadec-2-enoyl-CoA. Palmitoyl-CoA + FAD <=> trans-Hexadec-2-enoyl-CoA + FADH2 (R01279, EC 1.3.3.6, 1.3.8.7). Catalysed by acyl-CoA oxidase: 104800850, 104805957, 104799116, 104806669, 104814467, 104812770, 104815504; acyl-CoA dehydrogenase: 104802695.
Step 2: trans-Hexadec-2-enoyl-CoA <=> (S)-3-Hydroxyhexadecanoyl-CoA. (S)-3-Hydroxyhexadecanoyl-CoA <=> trans-Hexadec-2-enoyl-CoA + H2O (R04738, EC 4.2.1.17). Catalysed by enoyl-CoA hydratase: 104821796; enoyl-CoA hydratase/3-hydroxyacyl-CoA dehydrogenase: 104802693, 104818910, 104814713.
Step 3: (S)-3-Hydroxyhexadecanoyl-CoA <=> 3-Oxopalmitoyl-CoA. (S)-3-Hydroxyhexadecanoyl-CoA + NAD+ <=> 3-Oxopalmitoyl-CoA + NADH + H+ (R04737, EC 1.1.1.211, 1.1.1.35). Catalysed by enoyl-CoA hydratase/3-hydroxyacyl-CoA dehydrogenase: 104802693, 104818910, 104814713.
Step 4: 3-Oxopalmitoyl-CoA <=> Tetradecanoyl-CoA + Acetyl-CoA. Tetradecanoyl-CoA + Acetyl-CoA <=> CoA + 3-Oxopalmitoyl-CoA (R03991, EC 2.3.1.16). Catalysed by acetyl-CoA acyltransferase 1: 104801047, 104826110, 104818944.
Step 5: Tetradecanoyl-CoA => trans-Tetradec-2-enoyl-CoA. Tetradecanoyl-CoA + FAD <=> trans-Tetradec-2-enoyl-CoA + FADH2 (R03990, EC 1.3.3.6, 1.3.8.7). Catalysed by acyl-CoA oxidase: 104800850, 104805957, 104799116, 104806669, 104814467, 104812770, 104815504; acyl-CoA dehydrogenase: 104802695.
Step 6: trans-Tetradec-2-enoyl-CoA <=> (S)-3-Hydroxytetradecanoyl-CoA. (S)-3-Hydroxytetradecanoyl-CoA <=> trans-Tetradec-2-enoyl-CoA + H2O (R04740, EC 4.2.1.17). Catalysed by enoyl-CoA hydratase: 104821796; enoyl-CoA hydratase/3-hydroxyacyl-CoA dehydrogenase: 104802693, 104818910, 104814713.
Step 7: (S)-3-Hydroxytetradecanoyl-CoA <=> 3-Oxotetradecanoyl-CoA. (S)-3-Hydroxytetradecanoyl-CoA + NAD+ <=> 3-Oxotetradecanoyl-CoA + NADH (R04739, EC 1.1.1.211, 1.1.1.35). Catalysed by enoyl-CoA hydratase/3-hydroxyacyl-CoA dehydrogenase: 104802693, 104818910, 104814713.
Step 8: 3-Oxotetradecanoyl-CoA <=> Lauroyl-CoA + Acetyl-CoA. Lauroyl-CoA + Acetyl-CoA <=> CoA + 3-Oxotetradecanoyl-CoA (R03858, EC 2.3.1.16). Catalysed by acetyl-CoA acyltransferase 1: 104801047, 104826110, 104818944.
Step 9: Lauroyl-CoA => 2-trans-Dodecenoyl-CoA. Lauroyl-CoA + FAD <=> 2-trans-Dodecenoyl-CoA + FADH2 (R03857, EC 1.3.3.6, 1.3.8.7). Catalysed by acyl-CoA oxidase: 104800850, 104805957, 104799116, 104806669, 104814467, 104812770, 104815504; acyl-CoA dehydrogenase: 104802695.
Step 10: 2-trans-Dodecenoyl-CoA <=> (S)-3-Hydroxydodecanoyl-CoA. (S)-3-Hydroxydodecanoyl-CoA <=> 2-trans-Dodecenoyl-CoA + H2O (R04170, EC 4.2.1.17). Catalysed by enoyl-CoA hydratase: 104821796; enoyl-CoA hydratase/3-hydroxyacyl-CoA dehydrogenase: 104802693, 104818910, 104814713.
Step 11: (S)-3-Hydroxydodecanoyl-CoA <=> 3-Oxododecanoyl-CoA. (S)-3-Hydroxydodecanoyl-CoA + NAD+ <=> 3-Oxododecanoyl-CoA + NADH + H+ (R04741, EC 1.1.1.211, 1.1.1.35). Catalysed by enoyl-CoA hydratase/3-hydroxyacyl-CoA dehydrogenase: 104802693, 104818910, 104814713.
Step 12: 3-Oxododecanoyl-CoA <=> Decanoyl-CoA + Acetyl-CoA. Decanoyl-CoA + Acetyl-CoA <=> CoA + 3-Oxododecanoyl-CoA (R04742, EC 2.3.1.16). Catalysed by acetyl-CoA acyltransferase 1: 104801047, 104826110, 104818944.
Step 13: Decanoyl-CoA => trans-Dec-2-enoyl-CoA. Decanoyl-CoA + FAD <=> trans-Dec-2-enoyl-CoA + FADH2 (R04754, EC 1.3.3.6, 1.3.8.7). Catalysed by acyl-CoA oxidase: 104800850, 104805957, 104799116, 104806669, 104814467, 104812770, 104815504; acyl-CoA dehydrogenase: 104802695.
Step 14: trans-Dec-2-enoyl-CoA <=> (S)-Hydroxydecanoyl-CoA. (S)-Hydroxydecanoyl-CoA <=> trans-Dec-2-enoyl-CoA + H2O (R04744, EC 4.2.1.17). Catalysed by enoyl-CoA hydratase: 104821796; enoyl-CoA hydratase/3-hydroxyacyl-CoA dehydrogenase: 104802693, 104818910, 104814713.
Step 15: (S)-Hydroxydecanoyl-CoA <=> 3-Oxodecanoyl-CoA. (S)-Hydroxydecanoyl-CoA + NAD+ <=> 3-Oxodecanoyl-CoA + NADH + H+ (R04743, EC 1.1.1.211, 1.1.1.35). Catalysed by enoyl-CoA hydratase/3-hydroxyacyl-CoA dehydrogenase: 104802693, 104818910, 104814713.
Step 16: 3-Oxodecanoyl-CoA <=> Octanoyl-CoA + Acetyl-CoA. Octanoyl-CoA + Acetyl-CoA <=> CoA + 3-Oxodecanoyl-CoA (R03778, EC 2.3.1.16). Catalysed by acetyl-CoA acyltransferase 1: 104801047, 104826110, 104818944.
Step 17: Octanoyl-CoA => trans-Oct-2-enoyl-CoA. Octanoyl-CoA + FAD <=> trans-Oct-2-enoyl-CoA + FADH2 (R03777, EC 1.3.3.6, 1.3.8.7). Catalysed by acyl-CoA oxidase: 104800850, 104805957, 104799116, 104806669, 104814467, 104812770, 104815504; acyl-CoA dehydrogenase: 104802695.
Step 18: trans-Oct-2-enoyl-CoA <=> (S)-3-Hydroxyoctanoyl-CoA. (S)-3-Hydroxyoctanoyl-CoA <=> trans-Oct-2-enoyl-CoA + H2O (R04746, EC 4.2.1.17). Catalysed by enoyl-CoA hydratase: 104821796; enoyl-CoA hydratase/3-hydroxyacyl-CoA dehydrogenase: 104802693, 104818910, 104814713.
Step 19: (S)-3-Hydroxyoctanoyl-CoA <=> 3-Oxooctanoyl-CoA. (S)-3-Hydroxyoctanoyl-CoA + NAD+ <=> 3-Oxooctanoyl-CoA + NADH + H+ (R04745, EC 1.1.1.211, 1.1.1.35). Catalysed by enoyl-CoA hydratase/3-hydroxyacyl-CoA dehydrogenase: 104802693, 104818910, 104814713.
Step 20: 3-Oxooctanoyl-CoA <=> Hexanoyl-CoA + Acetyl-CoA. Hexanoyl-CoA + Acetyl-CoA <=> CoA + 3-Oxooctanoyl-CoA (R04747, EC 2.3.1.16). Catalysed by acetyl-CoA acyltransferase 1: 104801047, 104826110, 104818944.
Step 21: Hexanoyl-CoA => trans-Hex-2-enoyl-CoA. Hexanoyl-CoA + FAD <=> trans-Hex-2-enoyl-CoA + FADH2 (R04751, EC 1.3.3.6, 1.3.8.7). Catalysed by acyl-CoA oxidase: 104800850, 104805957, 104799116, 104806669, 104814467, 104812770, 104815504; acyl-CoA dehydrogenase: 104802695.
Step 22: trans-Hex-2-enoyl-CoA <=> (S)-Hydroxyhexanoyl-CoA. (S)-Hydroxyhexanoyl-CoA <=> trans-Hex-2-enoyl-CoA + H2O (R04749, EC 4.2.1.17). Catalysed by enoyl-CoA hydratase: 104821796; enoyl-CoA hydratase/3-hydroxyacyl-CoA dehydrogenase: 104802693, 104818910, 104814713.
Step 23: (S)-Hydroxyhexanoyl-CoA <=> 3-Oxohexanoyl-CoA. (S)-Hydroxyhexanoyl-CoA + NAD+ <=> 3-Oxohexanoyl-CoA + NADH + H+ (R04748, EC 1.1.1.211, 1.1.1.35). Catalysed by enoyl-CoA hydratase/3-hydroxyacyl-CoA dehydrogenase: 104802693, 104818910, 104814713.
Step 24: 3-Oxohexanoyl-CoA <=> Butanoyl-CoA + Acetyl-CoA. Acetyl-CoA + Butanoyl-CoA <=> CoA + 3-Oxohexanoyl-CoA (R01177, EC 2.3.1.16, 2.3.1.9). Catalysed by acetyl-CoA C-acetyltransferase: 104819035, 104812791; acetyl-CoA acyltransferase 1: 104801047, 104826110, 104818944.
Step 25: Butanoyl-CoA => Crotonoyl-CoA. Butanoyl-CoA + FAD <=> FADH2 + Crotonoyl-CoA (R01175, EC 1.3.3.6, 1.3.8.7). Catalysed by acyl-CoA oxidase: 104800850, 104805957, 104799116, 104806669, 104814467, 104812770, 104815504; acyl-CoA dehydrogenase: 104802695.
Step 26: Crotonoyl-CoA <=> (S)-3-Hydroxybutanoyl-CoA. (S)-3-Hydroxybutanoyl-CoA <=> Crotonoyl-CoA + H2O (R03026, EC 4.2.1.17). Catalysed by enoyl-CoA hydratase: 104821796; enoyl-CoA hydratase/3-hydroxyacyl-CoA dehydrogenase: 104802693, 104818910, 104814713.
Step 27: (S)-3-Hydroxybutanoyl-CoA <=> Acetoacetyl-CoA. (S)-3-Hydroxybutanoyl-CoA + NAD+ <=> Acetoacetyl-CoA + NADH + H+ (R01975, EC 1.1.1.35). Catalysed by enoyl-CoA hydratase/3-hydroxyacyl-CoA dehydrogenase: 104802693, 104818910, 104814713.
Step 28: Acetoacetyl-CoA <=> Acetyl-CoA. 2 Acetyl-CoA <=> CoA + Acetoacetyl-CoA (R00238, EC 2.3.1.16, 2.3.1.9). Catalysed by acetyl-CoA C-acetyltransferase: 104819035, 104812791; acetyl-CoA acyltransferase 1: 104801047, 104826110, 104818944.

Further reactions:
Hexadecanoic acid <=> Palmitoyl-CoA. ATP + Hexadecanoic acid + CoA <=> AMP + Palmitoyl-CoA + Diphosphate (R01280, EC 6.2.1.3). Catalysed by long-chain-fatty-acid---CoA ligase: 104800195, 104808839, 104802761, 104808688, 104803450, 104809331, 104800078, 104804788, 104802143, 104818701, 104815039.
cis,cis-3,6-Dodecadienoyl-CoA <=> trans,cis-Lauro-2,6-dienoyl-CoA (R04756, EC 5.3.3.8). Catalysed by Delta3-Delta2-enoyl-CoA isomerase: 104823834, 104808610, 104805679, 104824565, 104819142, 104805984, 104824564.
Primary alcohol <=> Aldehyde. Primary alcohol + NAD+ <=> Aldehyde + NADH + H+ (R00623, EC 1.1.1.1). Catalysed by alcohol dehydrogenase: 104798999, 104806455, 104809295; S-(hydroxymethyl)glutathione dehydrogenase / alcohol dehydrogenase: 104806923, 104826054; alcohol dehydrogenase class-P: 104798873, 104806844, 104812075, 104798999, 104806455, 104809295.
Aldehyde <=> Fatty acid. Aldehyde + NAD+ + H2O <=> Fatty acid + NADH + H+ (R00631, EC 1.2.1.3). Catalysed by aldehyde dehydrogenase (NAD+): 104806831, 104822138, 104819765, 104819135, 104813155, 104822963, 104818230, 104811164, 104824647; aldehyde dehydrogenase family 7 member A1: 104815620.
Fatty acid => omega-Hydroxy fatty acid. Fatty acid + Oxygen + [Reduced NADPH---hemoprotein reductase] <=> omega-Hydroxy fatty acid + [Oxidized NADPH---hemoprotein reductase] + H2O (R01348, EC 1.14.14.80). Catalysed by long-chain fatty acid omega-monooxygenase: 104799404, 104814908; long-chain fatty acid omega-monooxygenase: 104822043.

Modules complete in this genome:
beta-Oxidation, acyl-CoA synthesis (M00086)
beta-Oxidation (M00087)
